Organism: Manihot esculenta. PlantSEED functional roles with their genes and reactions; genes were assigned by protein similarity to curated Arabidopsis enzymes.

NADH dehydrogenase [ubiquinone] 1 alpha subcomplex subunit 1
  genes: cassava4.1_019894m
  NADH [inside] + 5 H+ [inside] + Ubiquinone-8 [inside] => NAD [inside] + 4 H+ [outside] + Ubiquinol-8 [inside]
NADH dehydrogenase [ubiquinone] 1 alpha subcomplex subunit 12
  genes: cassava4.1_018061m
  NADH [inside] + 5 H+ [inside] + Ubiquinone-8 [inside] => NAD [inside] + 4 H+ [outside] + Ubiquinol-8 [inside]
NADH dehydrogenase [ubiquinone] 1 alpha subcomplex subunit 13
  genes: cassava4.1_033938m, cassava4.1_018628m, cassava4.1_033407m
  NADH [inside] + 5 H+ [inside] + Ubiquinone-8 [inside] => NAD [inside] + 4 H+ [outside] + Ubiquinol-8 [inside]
NADH dehydrogenase [ubiquinone] 1 alpha subcomplex subunit 2
  genes: cassava4.1_020027m
  NADH [inside] + 5 H+ [inside] + Ubiquinone-8 [inside] => NAD [inside] + 4 H+ [outside] + Ubiquinol-8 [inside]
NADH dehydrogenase [ubiquinone] 1 alpha subcomplex subunit 5
  genes: cassava4.1_017796m, cassava4.1_017840m
  NADH [inside] + 5 H+ [inside] + Ubiquinone-8 [inside] => NAD [inside] + 4 H+ [outside] + Ubiquinol-8 [inside]
NADH dehydrogenase [ubiquinone] 1 alpha subcomplex subunit 6
  genes: cassava4.1_019020m, cassava4.1_019030m
  NADH [inside] + 5 H+ [inside] + Ubiquinone-8 [inside] => NAD [inside] + 4 H+ [outside] + Ubiquinol-8 [inside]
NADH dehydrogenase [ubiquinone] 1 alpha subcomplex subunit 8
  genes: cassava4.1_019813m, cassava4.1_019804m
  NADH [inside] + 5 H+ [inside] + Ubiquinone-8 [inside] => NAD [inside] + 4 H+ [outside] + Ubiquinol-8 [inside]
NADH dehydrogenase [ubiquinone] 1 alpha subcomplex subunit 9
  genes: cassava4.1_009172m, cassava4.1_009175m
  NADH [inside] + 5 H+ [inside] + Ubiquinone-8 [inside] => NAD [inside] + 4 H+ [outside] + Ubiquinol-8 [inside]
NADH dehydrogenase [ubiquinone] 1 beta subcomplex subunit 10
  genes: cassava4.1_019816m, cassava4.1_019808m
  NADH [inside] + 5 H+ [inside] + Ubiquinone-8 [inside] => NAD [inside] + 4 H+ [outside] + Ubiquinol-8 [inside]
NADH dehydrogenase [ubiquinone] 1 beta subcomplex subunit 2
  genes: cassava4.1_020859m, cassava4.1_028734m
  NADH [inside] + 5 H+ [inside] + Ubiquinone-8 [inside] => NAD [inside] + 4 H+ [outside] + Ubiquinol-8 [inside]
NADH dehydrogenase [ubiquinone] 1 beta subcomplex subunit 3
  genes: cassava4.1_032581m, cassava4.1_026161m
  NADH [inside] + 5 H+ [inside] + Ubiquinone-8 [inside] => NAD [inside] + 4 H+ [outside] + Ubiquinol-8 [inside]
NADH dehydrogenase [ubiquinone] 1 beta subcomplex subunit 7
  genes: cassava4.1_019916m, cassava4.1_019932m
  NADH [inside] + 5 H+ [inside] + Ubiquinone-8 [inside] => NAD [inside] + 4 H+ [outside] + Ubiquinol-8 [inside]
NADH dehydrogenase [ubiquinone] 1 beta subcomplex subunit 8
  genes: cassava4.1_019282m, cassava4.1_019216m
  NADH [inside] + 5 H+ [inside] + Ubiquinone-8 [inside] => NAD [inside] + 4 H+ [outside] + Ubiquinol-8 [inside]
NADH dehydrogenase [ubiquinone] 1 beta subcomplex subunit 9
  genes: cassava4.1_031213m, cassava4.1_019528m
  NADH [inside] + 5 H+ [inside] + Ubiquinone-8 [inside] => NAD [inside] + 4 H+ [outside] + Ubiquinol-8 [inside]
NADH dehydrogenase [ubiquinone] flavoprotein 1 (EC 1.6.5.3) (EC 1.6.99.3)
  genes: cassava4.1_006476m
  NADH [inside] + 5 H+ [inside] + Ubiquinone-8 [inside] => NAD [inside] + 4 H+ [outside] + Ubiquinol-8 [inside]
NADH dehydrogenase [ubiquinone] flavoprotein 2 (EC 1.6.5.3) (EC 1.6.99.3)
  genes: cassava4.1_012332m, cassava4.1_014473m
  NADH [inside] + 5 H+ [inside] + Ubiquinone-8 [inside] => NAD [inside] + 4 H+ [outside] + Ubiquinol-8 [inside]
NADH dehydrogenase [ubiquinone] iron-sulfur protein 1 (EC 1.6.5.3) (EC 1.6.99.3)
  genes: cassava4.1_002598m, cassava4.1_002356m
  NADH [inside] + 5 H+ [inside] + Ubiquinone-8 [inside] => NAD [inside] + 4 H+ [outside] + Ubiquinol-8 [inside]
NADH dehydrogenase [ubiquinone] iron-sulfur protein 4
  genes: cassava4.1_023958m, cassava4.1_032068m, cassava4.1_018187m
  NADH [inside] + 5 H+ [inside] + Ubiquinone-8 [inside] => NAD [inside] + 4 H+ [outside] + Ubiquinol-8 [inside]
NADH dehydrogenase [ubiquinone] iron-sulfur protein 5
  genes: cassava4.1_020392m, cassava4.1_020380m
  NADH [inside] + 5 H+ [inside] + Ubiquinone-8 [inside] => NAD [inside] + 4 H+ [outside] + Ubiquinol-8 [inside]
NADH dehydrogenase [ubiquinone] iron-sulfur protein 6
  genes: cassava4.1_019920m
  NADH [inside] + 5 H+ [inside] + Ubiquinone-8 [inside] => NAD [inside] + 4 H+ [outside] + Ubiquinol-8 [inside]
NADH dehydrogenase [ubiquinone] iron-sulfur protein 7 (EC 1.6.5.3) (EC 1.6.99.3)
  genes: cassava4.1_027948m, cassava4.1_016028m, cassava4.1_021718m, cassava4.1_016108m
  NADH [inside] + 5 H+ [inside] + Ubiquinone-8 [inside] => NAD [inside] + 4 H+ [outside] + Ubiquinol-8 [inside]
NADH dehydrogenase [ubiquinone] iron-sulfur protein 8 (EC 1.6.5.3) (EC 1.6.99.3)
  genes: cassava4.1_012789m, cassava4.1_011782m, cassava4.1_021875m
  NADH [inside] + 5 H+ [inside] + Ubiquinone-8 [inside] => NAD [inside] + 4 H+ [outside] + Ubiquinol-8 [inside]

PlantSEED subsystem: Respiratory complex I (mitochondrial).
Class: Energy
MetaCyc pathways covered: aerobic respiration I (cytochrome c); aerobic respiration III (alternative oxidase pathway)